# Ether lipid metabolism - Psychrobacter arcticus
KEGG pathway par00565
Organism: Psychrobacter arcticus (Prokaryotes > Bacteria > other Gammaproteobacteria > Psychrobacter)
The steps and any description are KEGG's general ones. This genome's genes are matched to them by orthology.
Class: Metabolism > Lipid metabolism

## Reactions
* O-1-Alk-1-enyl-2-acyl-sn-glycero-3-phosphoethanolamine => 1-(1-Alkenyl)-sn-glycero-3-phosphoethanolamine. O-1-Alk-1-enyl-2-acyl-sn-glycero-3-phosphoethanolamine + H2O <=> 1-(1-Alkenyl)-sn-glycero-3-phosphoethanolamine + Carboxylate (R07379, EC 3.1.1.4). Catalysed by phospholipase A1/A2: pldA (Psyc_0231).
* 1-Radyl-2-acyl-sn-glycero-3-phosphocholine => 1-Organyl-2-lyso-sn-glycero-3-phosphocholine. 1-Radyl-2-acyl-sn-glycero-3-phosphocholine + H2O <=> 1-Organyl-2-lyso-sn-glycero-3-phosphocholine + Carboxylate (R07387, EC 3.1.1.4). Catalysed by phospholipase A1/A2: pldA.
